Organism: Cytobacillus solani. Proteins placed by automatic annotation (unreviewed entries).

Sub-pathway: (R)-pantoate from 3-methyl-2-oxobutanoate
Step 1 of 2: 3-methyl-2-oxobutanoate hydroxymethyltransferase (EC 2.1.2.11). Genes: panB (AN957_17765, A0A0Q3VI45)
  (6R)-5,10-methylene-5,6,7,8-tetrahydrofolate + 3-methyl-2-oxobutanoate + H2O = 2-dehydropantoate + (6S)-5,6,7,8-tetrahydrofolate [RHEA:11824]
Step 2 of 2: 2-dehydropantoate 2-reductase (EC 1.1.1.169). Genes: AN957_10640 (A0A0Q3SHL6), AN957_01250 (A0A0Q3T5U5), AN957_25755 (A0A0Q3VJP7)
  (R)-pantoate + NADP(+) = 2-dehydropantoate + NADPH + H(+) [RHEA:16233]

Sub-pathway: beta-alanine from L-aspartate
Step 1 of 1: aspartate 1-decarboxylase (EC 4.1.1.11). Genes: panD (AN957_17755, A0A0Q3QRL2)
  L-aspartate + H(+) = beta-alanine + CO2 [RHEA:19497]

Sub-pathway: (R)-pantothenate from (R)-pantoate and beta-alanine
Step 1 of 1: pantoate--beta-alanine ligase (AMP-forming) (EC 6.3.2.1). Genes: panC (AN957_17760, A0A0Q3QPY7)
  (R)-pantoate + beta-alanine + ATP = (R)-pantothenate + AMP + diphosphate + H(+) [RHEA:10912]

Pathway: (R)-pantothenate biosynthesis (cofactor biosynthesis) in Cytobacillus solani.
